Organism: Hucho hucho. Proteins placed by automatic annotation (unreviewed entries).

Member: heparosan-N-sulfate-glucuronate 5-epimerase (EC 5.1.3.17). Genes: ENSHHUG00000049726.1 (A0A4W5RHZ5)
  [heparosan-N-sulfate](n) = [heparan-N-sulfate](n) [RHEA:20197]
Member: [heparan sulfate]-glucosamine N-sulfotransferase (EC 2.8.2.8). Genes: ENSHHUG00000011230.1 (A0A4W5KLF0), ENSHHUG00000014346.1 (A0A4W5LB10), ENSHHUG00000015236.1 (A0A4W5LFL3), ENSHHUG00000049584.1 (A0A4W5RH68)
  alpha-D-glucosaminyl-[heparan sulfate](n) + 3'-phosphoadenylyl sulfate = N-sulfo-alpha-D-glucosaminyl-[heparan sulfate](n) + adenosine 3',5'-bisphosphate + 2 H(+) [RHEA:21980]
Other members. Genes: ENSHHUG00000026987.1 (A0A4W5MYM2), ENSHHUG00000029866.1 (A0A4W5NFQ9)

Pathway: heparin biosynthesis (glycan metabolism) in Hucho hucho.
